Ascorbate and aldarate metabolism in Flavonifractor plautii ERR1022312
Subsystem of AGORA2 Flavonifractor plautii ERR1022312, a genome-scale metabolic model of Flavonifractor plautii ERR1022312, version 2.01. It holds 3 reactions and 2 genes.

1. galactarate dehydratase, EC 4.2.1.42
   D-Galactarate => 5-Dehydro-4-deoxy-D-glucarate + H2O  (cytosol)
   Genes: ERR1022312.contigs.RAST.CDS.2809

2. glucarate dehydratase, EC 4.2.1.40
   D-glucarate(2-) => 5-Dehydro-4-deoxy-D-glucarate + H2O  (cytosol)
   Genes: ERR1022312.contigs.RAST.CDS.2816

3. D-glucarate hydro-lyase, EC 4.2.1.40
   D-glucarate(2-) => 2-Dehydro-3-deoxy-D-glucarate + H2O  (cytosol)
   Genes: ERR1022312.contigs.RAST.CDS.2816

Genes: ERR1022312.contigs.RAST.CDS.2809, ERR1022312.contigs.RAST.CDS.2816